Pathway: C5-Branched dibasic acid metabolism - Dissulfurimicrobium hydrothermale
KEGG pathway dhr00660
Organism: Dissulfurimicrobium hydrothermale (Prokaryotes > Bacteria > Deltaproteobacteria > Dissulfurimicrobium)
The steps and any description are KEGG's general ones. This genome's genes are matched to them by orthology.
Class: Metabolism > Carbohydrate metabolism

## Isoleucine biosynthesis, pyruvate => 2-oxobutanoate (module M00535, partly present)
1) Pyruvate => (R)-2-Methylmalate. Reaction R07399. No gene is listed for this step.
2) (R)-2-Methylmalate <=> 2-Methylmaleate. (R)-2-Methylmalate <=> 2-Methylmaleate + H2O (R03896, EC 4.2.1.35). Catalysed by 3-isopropylmalate/(R)-2-methylmalate dehydratase large subunit: leuC (LGS26_03815); 3-isopropylmalate/(R)-2-methylmalate dehydratase small subunit: LGS26_03820.
3) 2-Methylmaleate <=> D-erythro-3-Methylmalate. 2-Methylmaleate + H2O <=> D-erythro-3-Methylmalate (R03898, EC 4.2.1.35). Catalysed by 3-isopropylmalate/(R)-2-methylmalate dehydratase large subunit: leuC; 3-isopropylmalate/(R)-2-methylmalate dehydratase small subunit: LGS26_03820.
4) D-erythro-3-Methylmalate <=> 2-Oxobutanoate. 2-Oxobutanoate + CO2 + NADH + H+ <=> D-erythro-3-Methylmalate + NAD+ (R00994, EC 1.1.1.85). Catalysed by 3-isopropylmalate dehydrogenase: LGS26_03825.

## Further reactions
* Pyruvate => (S)-2-Acetolactate. (S)-2-Acetolactate + CO2 <=> 2 Pyruvate (R00226, EC 2.2.1.6). Catalysed by acetolactate synthase I/II/III large subunit: ilvB (LGS26_03785); acetolactate synthase I/III small subunit: ilvN (LGS26_03790).
